Organism: Desulfurella acetivorans A63, genome GCA_000517565.1 (Campylobacterota); 9 of 18 orthologous groups of one pathway present.

- GpsA, Glycerol-3-phosphate dehydrogenase (COG0240; EC 1.1.1.94): DESACE_00565 (AHF96513.1, 323 aa)
  (1) sn-glycerol 3-phosphate + NAD(+) = dihydroxyacetone phosphate + NADH + H(+). (2) sn-glycerol 3-phosphate + NADP(+) = dihydroxyacetone phosphate + NADPH + H(+)
- PksG, 3-hydroxy-3-methylglutaryl CoA synthase (COG3425; EC 2.3.3.10): DESACE_06845 (AHF97302.1, 348 aa)
  acetoacetyl-CoA + acetyl-CoA + H2O = (3S)-3-hydroxy-3-methylglutaryl-CoA + CoA + H(+)
- Dxr, 1-deoxy-D-xylulose 5-phosphate reductoisomerase (COG0743; EC 1.1.1.267): DESACE_05310 (AHF97122.1, 382 aa)
  2-C-methyl-D-erythritol 4-phosphate + NADP(+) = 1-deoxy-D-xylulose 5-phosphate + NADPH + H(+)
- IspA, Geranylgeranyl pyrophosphate synthase (COG0142; EC 2.5.1.10): DESACE_00035 (AHF97632.1, 315 aa), DESACE_08635 (AHF97510.1, 283 aa)
  isopentenyl diphosphate + (2E)-geranyl diphosphate = (2E,6E)-farnesyl diphosphate + diphosphate
- IspD, 2-C-methyl-D-erythritol 4-phosphate cytidylyltransferase (COG1211; EC 2.7.7.60): DESACE_07725 (AHF97411.1, 215 aa)
  2-C-methyl-D-erythritol 4-phosphate + CTP + H(+) = 4-CDP-2-C-methyl-D-erythritol + diphosphate
- IspE, 4-diphosphocytidyl-2-C-methyl-D-erythritol 2-phosphate synthase (COG1947; EC 2.7.1.148): DESACE_00165 (AHF96465.1, 284 aa)
  4-CDP-2-C-methyl-D-erythritol + ATP = 4-CDP-2-C-methyl-D-erythritol 2-phosphate + ADP + H(+)
- IspF, 2-C-methyl-D-erythritol 2,4-cyclodiphosphate synthase (COG0245; EC 4.6.1.12): DESACE_08555 (AHF97502.1, 157 aa)
  4-CDP-2-C-methyl-D-erythritol 2-phosphate = 2-C-methyl-D-erythritol 2,4-cyclic diphosphate + CMP
- IspG, 4-hydroxy-3-methylbut-2-enyl diphosphate synthase IspG/GcpE (COG0821; EC 1.17.7.1;EC 1.17.7.3): DESACE_05300 (AHF97120.1, 355 aa)
  (2E)-4-hydroxy-3-methylbut-2-enyl diphosphate + 2 oxidized [2Fe-2S]-[ferredoxin] + H2O = 2-C-methyl-D-erythritol 2,4-cyclic diphosphate + 2 reduced [2Fe-2S]-[ferredoxin] + H(+); (2E)-4-hydroxy-3-methylbut-2-enyl diphosphate + oxidized [flavodoxin] + H2O + 2 H(+) = 2-C-methyl-D-erythritol 2,4-cyclic diphosphate + reduced [flavodoxin]
- IspH, 4-Hydroxy-3-methylbut-2-enyl diphosphate reductase IspH (COG0761; EC 1.17.7.4): DESACE_05000 (AHF97083.1, 279 aa)
  (1) isopentenyl diphosphate + 2 oxidized [2Fe-2S]-[ferredoxin] + H2O = (2E)-4-hydroxy-3-methylbut-2-enyl diphosphate + 2 reduced [2Fe-2S]-[ferredoxin] + 2 H(+). (2) dimethylallyl diphosphate + 2 oxidized [2Fe-2S]-[ferredoxin] + H2O = (2E)-4-hydroxy-3-methylbut-2-enyl diphosphate + 2 reduced [2Fe-2S]-[ferredoxin] + 2 H(+)
Not found in this genome: GlpA (COG0578), DAK1 (COG2376), GldA (COG0371), HMG1 (COG1257), ERG12 (COG1577), ERG8 (COG3890), MVD1 (COG3407), Idi (COG1443), LldD (COG1304)

Pathway or system: Isoprenoid biosynthesis.
